MapMan bin: Phytohormone action > signalling peptides > NCRP (non-cysteine-rich-peptide) category > DVL/ROT-peptide activity
Species: Setaria italica
Database: MapMan bin assignment (PLAZA 5.0)
Identifier: 11.10.1.6
Parent bin: Phytohormone action > signalling peptides > NCRP (non-cysteine-rich-peptide) category
Child terms with annotated genes: Phytohormone action > signalling peptides > NCRP (non-cysteine-rich-peptide) category > DVL/ROT-peptide activity > DVL/RTFL-precursor polypeptide (27)

Phytohormone action > signalling peptides > NCRP (non-cysteine-rich-peptide) category > DVL/ROT-peptide activity > DVL/RTFL-precursor polypeptide (27):
Seita.3G066600, Seita.2G169900, Seita.5G184000, Seita.5G282000, Seita.3G159000, Seita.5G468300, Seita.3G104400, Seita.5G281800, Seita.2G170100, Seita.5G184400, Seita.2G170000, Seita.3G120100, Seita.5G126500, Seita.2G169800, Seita.3G158700, Seita.8G250800, Seita.9G462200, Seita.3G325200, Seita.9G338300, Seita.5G378300, Seita.5G281900, Seita.5G184100, Seita.3G325100, Seita.3G218100, Seita.5G184200,
Seita.5G184300, Seita.6G123600
